TRNA-queuosine biosynthesis in Marinobacter salsuginis

Class: tRNA modification. Proteins placed by automatic annotation (unreviewed entries).

Member: preQ1 synthase (EC 1.7.1.13). Genes: queF (MS5N3_31040, A0A5M3PRU2)
  7-aminomethyl-7-carbaguanine + 2 NADP(+) = 7-cyano-7-carbaguanine + 2 NADPH + 3 H(+) [RHEA:13409]
Member: tRNA-guanosine(34) preQ1 transglycosylase (EC 2.4.2.29). Genes: tgt (MS5N3_30880, A0A5M3PS10)
  7-aminomethyl-7-carbaguanine + guanosine(34) in tRNA = 7-aminomethyl-7-carbaguanosine(34) in tRNA + guanine [RHEA:24104]
Member: S-adenosylmethionine:tRNA ribosyltransferase-isomerase (EC 2.4.99.17). Genes: queA (MS5N3_30890, A0A5M3PRY9)
  7-aminomethyl-7-carbaguanosine(34) in tRNA + S-adenosyl-L-methionine = epoxyqueuosine(34) in tRNA + adenine + L-methionine + 2 H(+) [RHEA:32155]
Member: epoxyqueuosine reductase (EC 1.17.99.6). Genes: queG (MS5N3_07240, A0A5M3PK35)
  epoxyqueuosine(34) in tRNA + AH2 = queuosine(34) in tRNA + A + H2O [RHEA:32159]
